Pathway: Acarbose and validamycin biosynthesis - Paracidovorax avenae
KEGG pathway aaa00525
Organism: Paracidovorax avenae (Prokaryotes > Bacteria > Betaproteobacteria > Paracidovorax)
The steps and any description are KEGG's general ones. This genome's genes are matched to them by orthology.
Class: Metabolism > Biosynthesis of other secondary metabolites

Reactions
  D-Glucose 1-phosphate => dTDP-glucose. dTTP + D-Glucose 1-phosphate <=> Diphosphate + dTDP-glucose (R02328, EC 2.7.7.24). Catalysed by glucose-1-phosphate thymidylyltransferase: Acav_4033.
  dTDP-glucose => dTDP-4-oxo-6-deoxy-D-glucose. dTDP-glucose <=> dTDP-4-oxo-6-deoxy-D-glucose + H2O (R06513, EC 4.2.1.46). Catalysed by dTDP-glucose 4,6-dehydratase: Acav_4035.
